1-deoxy-D-xylulose 5-phosphate biosynthesis in Streptomyces nodosus

Class: Metabolic intermediate biosynthesis. Proteins placed by automatic annotation (unreviewed entries).

Sub-pathway: 1-deoxy-D-xylulose 5-phosphate from D-glyceraldehyde 3-phosphate and pyruvate
Step 1 of 1: 1-deoxy-D-xylulose-5-phosphate synthase (EC 2.2.1.7). Genes: dxs (SNOD_28705, A0A0B5DIL6)
  D-glyceraldehyde 3-phosphate + pyruvate + H(+) = 1-deoxy-D-xylulose 5-phosphate + CO2 [RHEA:12605]
